D-gluconate degradation in Cisticola juncidis

Class: Carbohydrate acid metabolism. Proteins placed by automatic annotation (unreviewed entries).

Member: gluconokinase (EC 2.7.1.12). Genes: Idnk (CISJUN_R06971, A0A7L1R645)
  D-gluconate + ATP = 6-phospho-D-gluconate + ADP + H(+) [RHEA:19433]
